Pathway: Homologous recombination - Actinotignum timonense
KEGG pathway atim03440
Organism: Actinotignum timonense (Prokaryotes > Bacteria > Actinomycetota > Actinotignum)
The steps and any description are KEGG's general ones. This genome's genes are matched to them by orthology.
Class: Genetic Information Processing > Replication and repair

Homologous recombination (HR) is essential for the accurate repair of DNA double-strand breaks (DSBs), potentially lethal lesions. HR takes place in the late S-G2 phase of the cell cycle and involves the generation of a single-stranded region of DNA, followed by strand invasion, formation of a Holliday junction, DNA synthesis using the intact strand as a template, branch migration and resolution. It is investigated that RecA/Rad51 family proteins play a central role. The breast cancer susceptibility protein Brca2 and the RecQ helicase BLM (Bloom syndrome mutated) are tumor suppressors that maintain genome integrity, at least in part, through HR.

## Genes
- CYJ17_0002125: single-stranded DNA-binding protein [K03111]
- CYJ17_0005050: single-stranded DNA-binding protein [K03111]
- CYJ17_0009275: single-stranded DNA-binding protein [K03111]
- recF (CYJ17_0002250): DNA replication/repair protein RecF [K03629]
- recO (CYJ17_0006490): DNA repair protein RecO [K03584]
- recA (CYJ17_0005705): recombinase RecA [K03553]
- ruvA (CYJ17_0007450): Holliday junction branch migration protein RuvA [K03550]
- ruvB (CYJ17_0007445): Holliday junction branch migration DNA helicase RuvB [K03551; EC 5.6.2.4]
- ruvC (CYJ17_0007455): crossover junction endodeoxyribonuclease RuvC [K01159; EC 3.1.21.10]
- CYJ17_0002065: ATP-binding protein [K03655; EC 5.6.2.4]
- CYJ17_0002405: ATP-binding protein [K03655; EC 5.6.2.4]
- CYJ17_0003935: ATP-binding protein [K03655; EC 5.6.2.4]
- CYJ17_0006200: ATP-dependent DNA helicase RecG [K03655; EC 5.6.2.4]
- dnaE (CYJ17_0005880): DNA polymerase III subunit alpha [K02337; EC 2.7.7.7]
- dnaN (CYJ17_0002245): DNA polymerase III subunit beta [K02338; EC 2.7.7.7]
- CYJ17_0000345: DNA polymerase III subunit gamma and tau [K02343; EC 2.7.7.7]
- holA (CYJ17_0006380): DNA polymerase III subunit delta [K02340; EC 2.7.7.7]
- CYJ17_0000735: DNA polymerase III subunit delta' [K02341; EC 2.7.7.7]
- CYJ17_0007630: 3'-5' exonuclease [K02342; EC 2.7.7.7]
- CYJ17_0007680: DEDD exonuclease domain-containing protein [K02342; EC 2.7.7.7]
- CYJ17_0008455: exonuclease domain-containing protein [K02342; EC 2.7.7.7]
- CYJ17_0006690: hypothetical protein [K04066; EC 5.6.2.4]
